L-arginine biosynthesis in Caldicoprobacter faecalis

Class: Amino-acid biosynthesis. Proteins placed by automatic annotation (unreviewed entries).

Sub-pathway: N(2)-acetyl-L-ornithine from L-glutamate
Step 2 of 4: acetylglutamate kinase (EC 2.7.2.8). Genes: argB (SAMN05444406_13416, A0A1I5Y213)
  N-acetyl-L-glutamate + ATP = N-acetyl-L-glutamyl 5-phosphate + ADP [RHEA:14629]
Step 3 of 4: N-acetyl-gamma-glutamyl-phosphate reductase (EC 1.2.1.38). Genes: argC (SAMN05444406_13415, A0A1I5Y221)
  N-acetyl-L-glutamate 5-semialdehyde + phosphate + NADP(+) = N-acetyl-L-glutamyl 5-phosphate + NADPH + H(+) [RHEA:21588]
Step 4 of 4: acetylornithine transaminase (EC 2.6.1.11). Genes: argD (SAMN05444406_10729, A0A1I5UHB1)
  N(2)-acetyl-L-ornithine + 2-oxoglutarate = N-acetyl-L-glutamate 5-semialdehyde + L-glutamate [RHEA:18049]

Sub-pathway: carbamoyl phosphate from bicarbonate
Step 1 of 1: carbamoyl-phosphate synthase (glutamine-hydrolyzing) (EC 6.3.5.5); carbamoyl-phosphate synthase (ammonia) (EC 6.3.4.16). Genes: carB (SAMN05444406_10294, A0A1I5SDM5)
  hydrogencarbonate + L-glutamine + 2 ATP + H2O = carbamoyl phosphate + L-glutamate + 2 ADP + phosphate + 2 H(+) [RHEA:18633]
  hydrogencarbonate + NH4(+) + 2 ATP = carbamoyl phosphate + 2 ADP + phosphate + 2 H(+) [RHEA:18029]

Sub-pathway: L-arginine from L-ornithine and carbamoyl phosphate
Step 2 of 3: argininosuccinate synthase (EC 6.3.4.5). Genes: argG (SAMN05444406_11140, A0A1I5VIK4)
  L-citrulline + L-aspartate + ATP = 2-(N(omega)-L-arginino)succinate + AMP + diphosphate + H(+) [RHEA:10932]
Step 3 of 3: argininosuccinate lyase (EC 4.3.2.1). Genes: argH (SAMN05444406_11139, A0A1I5VJY4)
  2-(N(omega)-L-arginino)succinate = fumarate + L-arginine [RHEA:24020]

Not placed at a step:
Other members. Genes: argR (SAMN05444406_10682, A0A1I5U8I7)
